EMBL GEMs Paraburkholderia sprentiae WSM5005: Transport, extracellular
Organism: Paraburkholderia sprentiae WSM5005
34 reactions and 31 genes.
The model file names no subsystems; reactions are grouped by the subsystem or pathway that their identifiers have in BiGG, VMH, KEGG or MetaCyc, so a group may be only a fragment of its pathway.

reaction | equation | compartment | EC | gene rule | PMID
ACACt2: Acetoacetate transport via proton symport | Acetoacetate [extracellular space] + H+ [extracellular space] <=> Acetoacetate [cytosol] + H+ [cytosol] | several | - | WP_027195744.1 | -
ACALDt: Acetaldehyde reversible transport | Acetaldehyde [extracellular space] <=> Acetaldehyde [cytosol] | several | - | none (spontaneous) | -
ACNAMt2: N-acetylneuraminate proton symport | N-Acetylneuraminate [extracellular space] + H+ [extracellular space] => N-Acetylneuraminate [cytosol] + H+ [cytosol] | several | - | WP_027193913.1 | -
AKGt2r: 2 oxoglutarate reversible transport via symport | 2-Oxoglutarate [extracellular space] + H+ [extracellular space] <=> 2-Oxoglutarate [cytosol] + H+ [cytosol] | several | - | WP_027197897.1 | -
ARGt2r: L arganine reversible transport via proton symport | L-Arginine [extracellular space] + H+ [extracellular space] => L-Arginine [cytosol] + H+ [cytosol] | several | - | WP_027199425.1 or (WP_027196381.1 and WP_027199425.1) | -
ARGt5r: ARGtiDF | L-Arginine [extracellular space] <=> L-Arginine [cytosol] | several | - | WP_051374109.1 | -
ASPt2_2: Aspartate transport via proton symport (2 H) | L-Aspartate [extracellular space] + 2 H+ [extracellular space] => L-Aspartate [cytosol] + 2 H+ [cytosol] | several | - | WP_027199564.1 | -
BUTt2r: Butyrate transport via proton symport, reversible | Butyrate (n-C4:0) [extracellular space] + H+ [extracellular space] <=> Butyrate (n-C4:0) [cytosol] + H+ [cytosol] | several | - | WP_027195744.1 | -
BZt: Benzoate transport (diffusion) | Benzoate [extracellular space] <=> Benzoate [cytosol] | several | - | none (spontaneous) | -
CADVt: Lysine/Cadaverine antiporter | 1,5-Diaminopentane [cytosol] + H+ [extracellular space] + L-Lysine [extracellular space] => H+ [cytosol] + L-Lysine [cytosol] + 1,5-Diaminopentane [extracellular space] | several | - | - | -
LYSt5r: LYStiDF | L-Lysine [extracellular space] <=> L-Lysine [cytosol] | several | - | WP_051374109.1 | -
CITt2r: Citrate reversible transport via symport | Citrate [extracellular space] + H+ [extracellular space] => Citrate [cytosol] + H+ [cytosol] | several | - | WP_027194280.1 | -
CO2t: CO2 transporter via diffusion | CO2 [extracellular space] <=> CO2 [cytosol] | several | - | none (spontaneous) | -
D_LACt2: D lactate transport via proton symport | H+ [extracellular space] + D-Lactate [extracellular space] <=> H+ [cytosol] + D-Lactate [cytosol] | several | - | WP_027198188.1 | -
FUMt2_2: Fumarate transport via proton symport (2 H) | Fumarate [extracellular space] + 2 H+ [extracellular space] => Fumarate [cytosol] + 2 H+ [cytosol] | several | - | WP_027199564.1 | -
GLYCLTt2r: Glycolate transport via proton symport, reversible | Glycolate [extracellular space] + H+ [extracellular space] <=> Glycolate [cytosol] + H+ [cytosol] | several | - | WP_027198188.1 | -
H2Ot: H2O transport via diffusion | H2O [extracellular space] <=> H2O [cytosol] | several | - | WP_027199218.1 (can also be spontaneous) | -
H2St | Hydrogen sulfide [extracellular space] <=> Hydrogen sulfide [cytosol] | several | - | none (spontaneous) | -
Kt2r: Potassium reversible transport  via proton symport | H+ [extracellular space] + Potassium [extracellular space] => H+ [cytosol] + Potassium [cytosol] | several | - | WP_027194419.1 | -
LCTSt: Lactose transport via proton symport | H+ [extracellular space] + Lactose [extracellular space] <=> H+ [cytosol] + Lactose [cytosol] | several | - | - | -
L_LACt2r: L lactate reversible transport via proton symport | H+ [extracellular space] + L-Lactate [extracellular space] <=> H+ [cytosol] + L-Lactate [cytosol] | several | - | WP_027197427.1 or WP_027198188.1 | -
MALt2_2: Malate transport via proton symport (2 H) | 2 H+ [extracellular space] + L-Malate [extracellular space] => 2 H+ [cytosol] + L-Malate [cytosol] | several | - | WP_027199564.1 | -
MALTTTRabc: Maltotetraose transport via ABC system | ATP [cytosol] + H2O [cytosol] + Maltotetraose [extracellular space] => ADP [cytosol] + H+ [cytosol] + Maltotetraose [cytosol] + Phosphate [cytosol] | several | 3.6.3 | WP_027195657.1 and WP_027195658.1 and WP_027197469.1 | -
NAt3_1: Sodium proton antiporter  HNA is 11 | Sodium [cytosol] + H+ [extracellular space] => H+ [cytosol] + Sodium [extracellular space] | several | - | WP_027194749.1 or WP_027194751.1 or WP_027194825.1 or WP_027195152.1 or WP_027197281.1 or WP_027197282.1 or WP_027197285.1 or WP_027199486.1 | -
NH4t: Ammonia reversible transport | Ammonium [extracellular space] <=> Ammonium [cytosol] | several | - | WP_027194726.1 (can also be spontaneous) | -
NOt: NO transport (diffusion) | Nitric oxide [extracellular space] <=> Nitric oxide [cytosol] | several | - | - | -
O2t: O2 transport  diffusion | O2 [extracellular space] <=> O2 [cytosol] | several | - | none (spontaneous) | -
PIt2r: Phosphate reversible transport via symport | H+ [extracellular space] + Phosphate [extracellular space] <=> H+ [cytosol] + Phosphate [cytosol] | several | - | WP_027195777.1 or WP_027197550.1 | -
PROt2r: L proline reversible transport via proton symport | H+ [extracellular space] + L-Proline [extracellular space] <=> H+ [cytosol] + L-Proline [cytosol] | several | - | WP_027195223.1 or WP_027196325.1 or WP_027198147.1 | -
PYRt2: Pyruvate transport in via proton symport | H+ [extracellular space] + Pyruvate [extracellular space] <=> H+ [cytosol] + Pyruvate [cytosol] | several | - | WP_027197427.1 | -
SPMDt3: Spermidine transport out via proton antiport | Spermidine [cytosol] + H+ [extracellular space] => H+ [cytosol] + Spermidine [extracellular space] | several | - | WP_027199644.1 | -
SUCCt2_2: Succinate transport via proton symport (2 H) | 2 H+ [extracellular space] + Succinate [extracellular space] => 2 H+ [cytosol] + Succinate [cytosol] | several | - | WP_027199564.1 | -
ORNt: Ornithine transport via diffusion | Ornithine [extracellular space] <=> Ornithine [cytosol] | several | - | WP_051374109.1 | -
PTRCORNt7: Putrescine/ornithine antiporter | Ornithine [cytosol] + Putrescine [extracellular space] <=> Putrescine [cytosol] + Ornithine [extracellular space] | several | - | WP_027198993.1 | -

Genes: WP_027195744.1, WP_027193913.1, WP_027197897.1, WP_027199425.1, WP_027196381.1, WP_051374109.1, WP_027199564.1, WP_027194280.1, WP_027198188.1, WP_027199218.1, WP_027194419.1, WP_027197427.1, WP_027195657.1, WP_027195658.1, WP_027197469.1, WP_027194749.1, WP_027194751.1, WP_027194825.1, WP_027195152.1, WP_027197281.1, WP_027197282.1, WP_027197285.1, WP_027199486.1, WP_027194726.1, WP_027195777.1, WP_027197550.1, WP_027195223.1, WP_027196325.1, WP_027198147.1, WP_027198993.1, WP_027199644.1